One subsystem of KBase model GCF_000011105.1, a genome-scale metabolic model of Pyrococcus horikoshii OT3: 9 reactions.
The model file names no subsystems; reactions are grouped by the subsystem or pathway that their identifiers have in BiGG, VMH, KEGG or MetaCyc, so a group may be only a fragment of its pathway.

1. 1-(5-phospho-D-ribosyl)-ATP:diphosphate phospho-alpha-D-ribosyl-transferase, EC 2.4.2.17
   ATP + PRPP → PPi + H+ + Phosphoribosyl-ATP  (cytosol)

2. Phosphoribosyl-ATP pyrophosphohydrolase, EC 3.6.1.31
   H2O + Phosphoribosyl-ATP → PPi + 2 H+ + Phosphoribosyl-AMP  (cytosol)

3. 1-(5-phospho-D-ribosyl)-AMP 1,6-hydrolase, EC 3.5.4.19
   H2O + Phosphoribosyl-AMP → phosphoribosylformiminoaicar-phosphate  (cytosol)

4. N-(5'-Phospho-D-ribosylformimino)-5-amino-1- (5''-phospho-D-ribosyl)-4-imidazolecarboxamide ketol-isomerase, EC 5.3.1.16
   H+ + phosphoribosylformiminoaicar-phosphate → phosphoribulosylformimino-AICAR-phosphate  (cytosol)

5. Imidazole-glycerol-3-phosphate synthase, EC 2.4.2.-, 4.1.3.-, 4.3.2.10
   L-Glutamine + phosphoribulosylformimino-AICAR-phosphate → L-Glutamate + 2 H+ + D-erythro-imidazol-glycerol-phosphate + AICAR  (cytosol)

6. 5-Amino-2-oxopentanoate:2-oxoglutarate aminotransferase, EC 2.6.1.9
   L-Glutamate + imidazole acetol-phosphate → 2-Oxoglutarate + L-histidinol-phosphate  (cytosol)

7. L-Histidinol-phosphate phosphohydrolase, EC 3.1.3.15
   H2O + L-histidinol-phosphate → Phosphate + L-Histidinol  (cytosol)

8. L-Histidinol:NAD+ oxidoreductase, EC 1.1.1.23
   H2O + 2 NAD + L-Histidinol → 2 NADH + 3 H+ + L-Histidine  (cytosol)

9. D-erythro-1-(Imidazol-4-yl)glycerol 3-phosphate hydro-lyase, EC 4.2.1.19
   D-erythro-imidazol-glycerol-phosphate → H2O + imidazole acetol-phosphate  (cytosol)

Subsystem: Histidine metabolism